Organism: Rattus norvegicus (translated from human by orthology)

Regulation collected from pathway and interaction resources:
A0A0G2JSI8 regulates transcription of [this gene product] [HTRIdb; PMID 20610535]
Binding partners, no direction known: Spidr [HINT, IntAct; PMID 31665741, 33961781]; Zswim7 [BioGRID, HINT, HuRI, IntAct, Lit-BM-17; PMID 25659377, 21965664, 30836272, 31665741, 33961781, 32296183]

Target: A6JNW4
Identifier: A6JNW4